# Homologous recombination - Desulfuromonas sp. DDH964
KEGG pathway deu03440
Organism: Desulfuromonas sp. DDH964 (Prokaryotes > Bacteria > Thermodesulfobacteriota > Desulfuromonas)
Genes are placed on KEGG's reference pathway by orthology. The organism may not use every step.
Class: Genetic Information Processing > Replication and repair

## Genes
DBW_1728: polynucleotide phosphorylase/polyadenylase [K00962; EC 2.7.7.8]
DBW_2666: Holliday junction resolvase [K01159; EC 3.1.21.10]
DBW_1296: replicative DNA helicase [K02314; EC 5.6.2.3]
DBW_3259: DNA primase [K02316; EC 2.7.7.101]
DBW_0995: DNA polymerase I [K02335; EC 2.7.7.7]
DBW_1530: DNA polymerase III subunit alpha [K02337; EC 2.7.7.7]
DBW_0002: DNA polymerase III subunit beta [K02338; EC 2.7.7.7]
holC (DBW_1713): DNA polymerase III subunit chi [K02339; EC 2.7.7.7]
DBW_1652: DNA polymerase III subunit delta [K02340; EC 2.7.7.7]
DBW_1630: DNA polymerase III subunit delta' [K02341; EC 2.7.7.7]
DBW_2993: 3'-to-5' exonuclease [K02342; EC 2.7.7.7]
DBW_0541: DNA polymerase III subunits gamma and tau [K02343; EC 2.7.7.7]
DBW_0318: ssDNA-binding protein [K03111]
DBW_0932: ssDNA-binding protein [K03111]
sbcC_1 (DBW_0301): Nuclease SbcCD subunit C [K03546]
sbcC_2 (DBW_1268): Nuclease SbcCD subunit C [K03546]
sbcD (DBW_0302): Nuclease SbcCD subunit D [K03547]
DBW_1267: DNA repair exonuclease SbcCD, D subunit [K03547]
DBW_2667: Holliday junction DNA helicase RuvA [K03550]
DBW_2668: Holliday junction DNA helicase RuvB [K03551; EC 5.6.2.4]
DBW_0921: recombinase A [K03553]
DBW_0919: recombination regulator RecX [K03565]
DBW_1017: DNA repair protein RecO [K03584]
DBW_0003: DNA replication and repair protein RecF [K03629]
DBW_2653: DNA repair ATPase RecN [K03631]
DBW_3000: ATP-dependent DNA helicase RecQ [K03654; EC 5.6.2.4]
DBW_1936: ATP-dependent DNA helicase RecG [K03655; EC 5.6.2.4]
DBW_3088: transcriptional regulator [K03655; EC 5.6.2.4]
DBW_0618: ATP-dependent DNA helicase PcrA [K03657; EC 5.6.2.4]
DBW_3213: ATP-dependent DNA helicase Rep [K03657; EC 5.6.2.4]
DBW_1085: primosomal protein N' [K04066; EC 5.6.2.4]
DBW_0543: recombination protein RecR [K06187]
DBW_2169: single-stranded DNA-specific exonuclease RecJ [K07462; EC 3.1.-.-]
DBW_1905: ATP-dependent DNA helicase PcrA [K16898; EC 5.6.2.4, 3.1.-.-]
DBW_1904: hypothetical protein [K16899; EC 5.6.2.4, 3.1.-.-]
